MapMan bin: Cell wall organisation > hemicellulose > xylan > modification and degradation > O-acetyltransferase (RWA)
Species: Solanum lycopersicum
Database: MapMan bin assignment (PLAZA 5.0)
Identifier: 21.2.2.2.1
Parent bin: Cell wall organisation > hemicellulose > xylan > modification and degradation

Genes assigned to this bin (3):
- LOC101254052 (protein REDUCED WALL ACETYLATION-like)
- LOC101268423 (protein REDUCED WALL ACETYLATION 2)
- Solyc03g005830.4
